Protoporphyrin-IX biosynthesis in Actinacidiphila yanglinensis

Class: Porphyrin-containing compound metabolism. Proteins placed by automatic annotation (unreviewed entries).

Sub-pathway: 5-aminolevulinate from L-glutamyl-tRNA(Glu)
Step 1 of 2: glutamyl-tRNA reductase (EC 1.2.1.70). Genes: hemA (SAMN05216223_107377, A0A1H6BYT0)
  (S)-4-amino-5-oxopentanoate + tRNA(Glu) + NADP(+) = L-glutamyl-tRNA(Glu) + NADPH + H(+) [RHEA:12344]
Step 2 of 2: glutamate-1-semialdehyde 2,1-aminomutase (EC 5.4.3.8). Genes: hemL (SAMN05216223_107352, A0A1H6BY03)
  (S)-4-amino-5-oxopentanoate = 5-aminolevulinate [RHEA:14265]

Sub-pathway: coproporphyrinogen-III from 5-aminolevulinate
Step 1 of 4: porphobilinogen synthase (EC 4.2.1.24). Genes: SAMN05216223_107374 (A0A1H6BYS2)
  2 5-aminolevulinate = porphobilinogen + 2 H2O + H(+) [RHEA:24064]
Step 4 of 4: uroporphyrinogen decarboxylase (EC 4.1.1.37). Genes: hemE (SAMN05216223_103180, A0A1H5XAR7)
  uroporphyrinogen III + 4 H(+) = coproporphyrinogen III + 4 CO2 [RHEA:19865]
